# Pentose phosphate pathway - Thalassospira marina
KEGG pathway thac00030
Organism: Thalassospira marina (Prokaryotes > Bacteria > Alphaproteobacteria > Thalassospira)
The steps and any description are KEGG's general ones. This genome's genes are matched to them by orthology.
Class: Metabolism > Carbohydrate metabolism

Pentose phosphate pathway (Pentose phosphate cycle) (module M00004, complete in this genome)
(1) beta-D-Glucose 6-phosphate => D-Glucono-1,5-lactone 6-phosphate. beta-D-Glucose 6-phosphate + NADP+ <=> D-Glucono-1,5-lactone 6-phosphate + NADPH + H+ (R02736, EC 1.1.1.363, 1.1.1.49). Catalysed by glucose-6-phosphate 1-dehydrogenase: zwf (CSC3H3_05585). Alternatively: beta-D-Glucose 6-phosphate + NAD+ <=> D-Glucono-1,5-lactone 6-phosphate + NADH + H+ (R10907, EC 1.1.1.363). Catalysed by glucose-6-phosphate 1-dehydrogenase: zwf.
(2) D-Glucono-1,5-lactone 6-phosphate => 6-Phospho-D-gluconate. D-Glucono-1,5-lactone 6-phosphate + H2O <=> 6-Phospho-D-gluconate (R02035, EC 3.1.1.31). Catalysed by 6-phosphogluconolactonase: pgl (CSC3H3_05590).
(3) 6-Phospho-D-gluconate => D-Ribulose 5-phosphate. 6-Phospho-D-gluconate + NADP+ <=> D-Ribulose 5-phosphate + CO2 + NADPH + H+ (R01528, EC 1.1.1.44). Catalysed by 6-phosphogluconate dehydrogenase: CSC3H3_23185. Alternatively: 6-Phospho-D-gluconate + NAD+ <=> D-Ribulose 5-phosphate + CO2 + NADH + H+ (R10221, EC 1.1.1.343). Catalysed by 6-phosphogluconate dehydrogenase: CSC3H3_23185.
(4) D-Ribulose 5-phosphate <=> D-Xylulose 5-phosphate (R01529, EC 5.1.3.1). Catalysed by ribulose-phosphate 3-epimerase: CSC3H3_18375.
(5) From the product of step 3: D-Ribulose 5-phosphate <=> D-Ribose 5-phosphate. D-Ribose 5-phosphate <=> D-Ribulose 5-phosphate (R01056, EC 5.3.1.6). Catalysed by ribose 5-phosphate isomerase B: rpiB (CSC3H3_09755).
(6) D-Ribose 5-phosphate + D-Xylulose 5-phosphate <=> Sedoheptulose 7-phosphate + D-Glyceraldehyde 3-phosphate. Sedoheptulose 7-phosphate + D-Glyceraldehyde 3-phosphate <=> D-Ribose 5-phosphate + D-Xylulose 5-phosphate (R01641, EC 2.2.1.1). Catalysed by transketolase: tkt (CSC3H3_06840), tkt (CSC3H3_22330).
(7) Sedoheptulose 7-phosphate + D-Glyceraldehyde 3-phosphate <=> D-Erythrose 4-phosphate + D-Fructose 6-phosphate (R08575, EC 2.2.1.2). Catalysed by transaldolase: fsa (CSC3H3_01730).
(8) D-Erythrose 4-phosphate + D-Xylulose 5-phosphate <=> D-Fructose 6-phosphate + D-Glyceraldehyde 3-phosphate. D-Fructose 6-phosphate + D-Glyceraldehyde 3-phosphate <=> D-Erythrose 4-phosphate + D-Xylulose 5-phosphate (R01067, EC 2.2.1.1). Catalysed by transketolase: tkt.
(9) D-Fructose 6-phosphate <=> alpha-D-Glucose 6-phosphate. alpha-D-Glucose 6-phosphate <=> D-Fructose 6-phosphate (R13199, EC 5.3.1.9). Catalysed by glucose-6-phosphate isomerase: CSC3H3_10505.
(10) alpha-D-Glucose 6-phosphate <=> beta-D-Glucose 6-phosphate (R02739, EC 5.3.1.9). Catalysed by glucose-6-phosphate isomerase: CSC3H3_10505.

Entner-Doudoroff pathway, glucose-6P => glyceraldehyde-3P + pyruvate (module M00008, complete in this genome)
(1) beta-D-Glucose 6-phosphate => D-Glucono-1,5-lactone 6-phosphate. Reaction R02736 (zwf), as in step 1 of module M00004.
(2) D-Glucono-1,5-lactone 6-phosphate => 6-Phospho-D-gluconate. Reaction R02035 (pgl), as in step 2 of module M00004.
(3) 6-Phospho-D-gluconate => 2-Dehydro-3-deoxy-6-phospho-D-gluconate. 6-Phospho-D-gluconate <=> 2-Dehydro-3-deoxy-6-phospho-D-gluconate + H2O (R02036, EC 4.2.1.12). Catalysed by phosphogluconate dehydratase: CSC3H3_05595.
(4) 2-Dehydro-3-deoxy-6-phospho-D-gluconate <=> D-Glyceraldehyde 3-phosphate + Pyruvate (R05605, EC 4.1.2.14). Catalysed by 2-dehydro-3-deoxyphosphogluconate aldolase / (4S)-4-hydroxy-2-oxoglutarate aldolase: CSC3H3_05605.

Formaldehyde assimilation, ribulose monophosphate pathway (module M00345, partly present)
(1) D-Ribulose 5-phosphate + Formaldehyde <=> D-arabino-Hex-3-ulose 6-phosphate. Reaction R05338. No gene is listed for this step.
(2) D-arabino-Hex-3-ulose 6-phosphate <=> D-Fructose 6-phosphate. Reaction R05339. No gene is listed for this step.
(3) D-Fructose 6-phosphate => D-Fructose 1,6-bisphosphate. ATP + D-Fructose 6-phosphate <=> ADP + D-Fructose 1,6-bisphosphate (R00756, EC 2.7.1.11). Catalysed by ATP-dependent phosphofructokinase / diphosphate-dependent phosphofructokinase: CSC3H3_12995.
(4) D-Fructose 1,6-bisphosphate <=> D-Glyceraldehyde 3-phosphate. D-Fructose 1,6-bisphosphate <=> Glycerone phosphate + D-Glyceraldehyde 3-phosphate (R01068, EC 4.1.2.13). Catalysed by fructose-bisphosphate aldolase, class II: CSC3H3_09265, CSC3H3_22350.

Further reactions
D-Ribose 5-phosphate <=> 5-Phospho-alpha-D-ribose 1-diphosphate. ATP + D-Ribose 5-phosphate <=> AMP + 5-Phospho-alpha-D-ribose 1-diphosphate (R01049, EC 2.7.6.1). Catalysed by ribose-phosphate pyrophosphokinase: CSC3H3_15505.
2-Dehydro-3-deoxy-D-gluconate => 2-Dehydro-3-deoxy-6-phospho-D-gluconate. ATP + 2-Dehydro-3-deoxy-D-gluconate <=> ADP + 2-Dehydro-3-deoxy-6-phospho-D-gluconate (R01541, EC 2.7.1.45). Catalysed by 2-dehydro-3-deoxygluconokinase: CSC3H3_10760.
D-Fructose 6-phosphate <=> D-Fructose 1,6-bisphosphate. Diphosphate + D-Fructose 6-phosphate <=> Orthophosphate + D-Fructose 1,6-bisphosphate (R00764, EC 2.7.1.90). Catalysed by ATP-dependent phosphofructokinase / diphosphate-dependent phosphofructokinase: CSC3H3_12995.
D-Fructose 1,6-bisphosphate => D-Fructose 6-phosphate. D-Fructose 1,6-bisphosphate + H2O <=> D-Fructose 6-phosphate + Orthophosphate (R00762, EC 3.1.3.11). Catalysed by fructose-1,6-bisphosphatase I: CSC3H3_22345; fructose-1,6-bisphosphatase II / sedoheptulose-1,7-bisphosphatase: glpX (CSC3H3_07670).
alpha-D-Glucose 6-phosphate <=> beta-D-Fructose 6-phosphate (R02740, EC 5.3.1.9). Catalysed by glucose-6-phosphate isomerase: CSC3H3_10505.
D-Gluconic acid => 6-Phospho-D-gluconate. ATP + D-Gluconic acid <=> ADP + 6-Phospho-D-gluconate (R01737, EC 2.7.1.12). Catalysed by gluconokinase: CSC3H3_03780.
D-Glycerate => 2-Phospho-D-glycerate. D-Glycerate + ATP <=> 2-Phospho-D-glycerate + ADP (R08572, EC 2.7.1.165). Catalysed by glycerate 2-kinase: CSC3H3_02655, CSC3H3_06725.
D-Glucono-1,5-lactone => D-Gluconic acid. D-Glucono-1,5-lactone + H2O <=> D-Gluconic acid (R01519, EC 3.1.1.17). Catalysed by gluconolactonase: CSC3H3_04570.
D-Ribose <=> D-Ribose 5-phosphate. ATP + D-Ribose <=> ADP + D-Ribose 5-phosphate (R01051, EC 2.7.1.15). Catalysed by ribokinase: rbsK (CSC3H3_16765).
alpha-D-Ribose 1-phosphate <=> D-Ribose 5-phosphate (R01057, EC 5.4.2.7). Catalysed by phosphopentomutase: CSC3H3_09425.
2-Deoxy-D-ribose 1-phosphate <=> 2-Deoxy-D-ribose 5-phosphate (R02749, EC 5.4.2.7). Catalysed by phosphopentomutase: CSC3H3_09425.
2-Deoxy-D-ribose 5-phosphate <=> D-Glyceraldehyde 3-phosphate. 2-Deoxy-D-ribose 5-phosphate <=> D-Glyceraldehyde 3-phosphate + Acetaldehyde (R01066, EC 4.1.2.4). Catalysed by deoxyribose-phosphate aldolase: deoC (CSC3H3_09430), deoC (CSC3H3_23585).
Deoxyribose <=> 2-Deoxy-D-ribose 5-phosphate. 2-Deoxy-D-ribose 5-phosphate + ADP <=> Deoxyribose + ATP (R02750, EC 2.7.1.15, 2.7.1.229). Catalysed by ribokinase: rbsK; deoxyribokinase: rbsK (CSC3H3_23555).
D-Glucose => D-Glucono-1,5-lactone. D-Glucose + Ubiquinone <=> D-Glucono-1,5-lactone + Ubiquinol (R06620, EC 1.1.5.2). Catalysed by quinoprotein glucose dehydrogenase: CSC3H3_11990.

Modules complete in this genome
Pentose phosphate pathway (Pentose phosphate cycle) (M00004)
PRPP biosynthesis, ribose-5P => PRPP (M00005)
Pentose phosphate pathway, oxidative phase, glucose-6P => ribulose-5P (M00006)
Pentose phosphate pathway, non-oxidative phase, fructose-6P => ribose-5P (M00007)
Entner-Doudoroff pathway, glucose-6P => glyceraldehyde-3P + pyruvate (M00008)
